MapMan bin: Protein modification > phosphorylation > protein tyrosine phosphatase (PTP) superfamily > atypical PTP phosphatase (PFA-DSP)
Species: Tarenaya hassleriana
Database: MapMan bin assignment (PLAZA 5.0)
Identifier: 18.4.24.4
Parent bin: Protein modification > phosphorylation > protein tyrosine phosphatase (PTP) superfamily

Genes assigned to this bin (6):
THA.LOC104816034, THA.LOC104820916, THA.LOC104827175, THA.LOC104801010, THA.LOC104813361, THA.LOC104813479
